Flagellar assembly - Mycolicibacterium smegmatis MC2 155
KEGG pathway msg02040
Organism: Mycolicibacterium smegmatis MC2 155 (Prokaryotes > Bacteria > Actinomycetota > Mycolicibacterium)
The steps and any description are KEGG's general ones. This genome's genes are matched to them by orthology.
Class: Cellular Processes > Cell motility

Genes:
  MSMEI_6142: ABC amino acid transporter, permease component [K02424]
  rpoD (MSMEI_2690): RNA polymerase sigma factor rpoD [K03086]
